Organism: Panicum hallii
Source: MapMan bin assignment (PLAZA 5.0)

Genes assigned to this bin (2):
- Pahal.9G097100
- Pahal.7G268100

MapMan bin: Cell cycle organisation > cytokinesis > cell-plate formation > SNARE cell-plate vesicle fusion complex > Qa-SNARE component KNOLLE
Identifier: 13.4.2.3.1
Parent bin: Cell cycle organisation > cytokinesis > cell-plate formation > SNARE cell-plate vesicle fusion complex
